One subsystem of Aeromonas_bestiarum_S25_bc25_testmultiplegenomes (TheMEMOLab/SalmonMicrobialGenomeAtlas_SMGA), a genome-scale metabolic model of Aeromonas bestiarum: 17 reactions and 18 genes.
The model file names no subsystems; reactions are grouped by the subsystem or pathway that their identifiers have in BiGG, VMH, KEGG or MetaCyc, so a group may be only a fragment of its pathway.

- Acetyl-CoA + Propanoyl-CoA ⇌ CoA + 2-Methyl-3-acetoacetyl-CoA in the cytosol. acetyl CoA propanoyl CoA 2 C acetyltransferase (EC 2.3.1.16, 2.3.1.9), encoded by Aeromonas_bestiarum_S25_bc25__testmultiplegenomes.RAST.CDS.232 or Aeromonas_bestiarum_S25_bc25__testmultiplegenomes.RAST.CDS.2440 or Aeromonas_bestiarum_S25_bc25__testmultiplegenomes.RAST.CDS.2335.
- NAD+ + (S)-3-Hydroxy-2-methylbutyryl-CoA ⇌ H+ + NADH + 2-Methyl-3-acetoacetyl-CoA in the cytosol. 2S 3S 3 hydroxy 2 methylbutanoyl CoA NAD plus oxidoreductase (EC 1.1.1.178, 1.1.1.35), encoded by Aeromonas_bestiarum_S25_bc25__testmultiplegenomes.RAST.CDS.233 or Aeromonas_bestiarum_S25_bc25__testmultiplegenomes.RAST.CDS.2336.
- 2-Oxoglutarate + L-Leucine ⇌ L-Glutamate + 4-Methyl-2-oxopentanoate in the cytosol. L Leucine 2 oxoglutarate aminotransferase (EC 2.6.1.42, 2.6.1.6, 2.6.1.67), encoded by Aeromonas_bestiarum_S25_bc25__testmultiplegenomes.RAST.CDS.273.
- H+ + Thiamine diphosphate + 4-Methyl-2-oxopentanoate → CO2 + 3-Methyl-1-hydroxybutyl-TPP in the cytosol. R07601 (EC 1.2.4.4), encoded by Aeromonas_bestiarum_S25_bc25__testmultiplegenomes.RAST.CDS.3232 and Aeromonas_bestiarum_S25_bc25__testmultiplegenomes.RAST.CDS.3234.
- 2-Oxoglutarate + L-Valine ⇌ L-Glutamate + 3-Methyl-2-oxobutanoate in the cytosol. L Valine 2 oxoglutarate aminotransferase (EC 2.6.1.42, 2.6.1.6), encoded by Aeromonas_bestiarum_S25_bc25__testmultiplegenomes.RAST.CDS.273.
- H+ + Thiamine diphosphate + 3-Methyl-2-oxobutanoate → CO2 + 2m1hptpp in the cytosol. R07599 (EC 1.2.4.4), encoded by Aeromonas_bestiarum_S25_bc25__testmultiplegenomes.RAST.CDS.3234 and Aeromonas_bestiarum_S25_bc25__testmultiplegenomes.RAST.CDS.3232.
- Lipoamide + 2m1hptpp ⇌ Thiamine diphosphate + S-(2-Methylpropanoyl)-dihydrolipoamide in the cytosol. R07600 (EC 1.2.4.4), encoded by Aeromonas_bestiarum_S25_bc25__testmultiplegenomes.RAST.CDS.3232 and Aeromonas_bestiarum_S25_bc25__testmultiplegenomes.RAST.CDS.3234.
- Dihydrolipoamide + Isobutyryl-CoA ⇌ CoA + S-(2-Methylpropanoyl)-dihydrolipoamide in the cytosol. 2 methylpropanoyl CoA enzyme N6 dihydrolipoyllysine S 2 methylpropanoyltransferase (EC 2.3.1.168), encoded by Aeromonas_bestiarum_S25_bc25__testmultiplegenomes.RAST.CDS.3231.
- H+ + Thiamine diphosphate + (S)-3-Methyl-2-oxopentanoate → CO2 + 2m1hbtpp in the cytosol. R07603 (EC 1.2.4.4), encoded by Aeromonas_bestiarum_S25_bc25__testmultiplegenomes.RAST.CDS.3234 and Aeromonas_bestiarum_S25_bc25__testmultiplegenomes.RAST.CDS.3232.
- 2-Oxoglutarate + L-Isoleucine ⇌ L-Glutamate + (S)-3-Methyl-2-oxopentanoate in the cytosol. L Isoleucine 2 oxoglutarate aminotransferase (EC 2.6.1.42), encoded by Aeromonas_bestiarum_S25_bc25__testmultiplegenomes.RAST.CDS.273.
- Hydroxymethylglutaryl CoA ⇌ H2O + 3-Methylglutaconyl-CoA in the cytosol. S 3 Hydroxy 3 methylglutaryl CoA hydro lyase trans 3 methylglutaconyl CoA forming (EC 4.2.1.18), encoded by Aeromonas_bestiarum_S25_bc25__testmultiplegenomes.RAST.CDS.2744.
- FADH2 + 3-Methylbut-2-enoyl-CoA → H+ + FAD + Isovaleryl-CoA in the cytosol. 3 methylbutanoyl CoA acceptor 2 3 oxidoreductase (EC 1.3.8.4, 1.3.99.10, 1.3.99.3), encoded by Aeromonas_bestiarum_S25_bc25__testmultiplegenomes.RAST.CDS.2742.
- ATP + Bicarbonate + 3-Methylbut-2-enoyl-CoA → H+ + ADP + Phosphate + 3-Methylglutaconyl-CoA in the cytosol. 3 Methylcrotonoyl CoA carbon dioxide ligase ADP forming (EC 6.4.1.4), encoded by Aeromonas_bestiarum_S25_bc25__testmultiplegenomes.RAST.CDS.2746 or Aeromonas_bestiarum_S25_bc25__testmultiplegenomes.RAST.CDS.2743.
- L-Alanine + 2-Methyl-3-oxopropanoate ⇌ Pyruvate + 3aib_L in the cytosol. L Alanine 3 oxopropanoate aminotransferase (EC 2.6.1.18), encoded by Aeromonas_bestiarum_S25_bc25__testmultiplegenomes.RAST.CDS.309 or Aeromonas_bestiarum_S25_bc25__testmultiplegenomes.RAST.CDS.4695.
- (S)-3-Hydroxy-2-methylbutyryl-CoA ⇌ H2O + Trans-2-Methylbut-2-enoyl-CoA in the cytosol. 2S 3S 3 Hydroxy 2 methylbutanoyl CoA hydro liase (EC 4.2.1.17), encoded by Aeromonas_bestiarum_S25_bc25__testmultiplegenomes.RAST.CDS.233 or Aeromonas_bestiarum_S25_bc25__testmultiplegenomes.RAST.CDS.2336 or Aeromonas_bestiarum_S25_bc25__testmultiplegenomes.RAST.CDS.2755 or Aeromonas_bestiarum_S25_bc25__testmultiplegenomes.RAST.CDS.4176.
- H2O + 2-Methylprop-2-enoyl-CoA ⇌ (S)-3-Hydroxyisobutyryl-CoA in the cytosol. S 3 Hydroxyisobutyryl CoA hydro lyase (EC 4.2.1.17), encoded by Aeromonas_bestiarum_S25_bc25__testmultiplegenomes.RAST.CDS.233 or Aeromonas_bestiarum_S25_bc25__testmultiplegenomes.RAST.CDS.2336 or Aeromonas_bestiarum_S25_bc25__testmultiplegenomes.RAST.CDS.2755 or Aeromonas_bestiarum_S25_bc25__testmultiplegenomes.RAST.CDS.4176.
- H2O + (S)-3-Hydroxyisobutyryl-CoA → H+ + CoA + 3-Hydroxy-2-methylpropanoate in the cytosol. S 3 Hydroxyisobutyryl CoA hydrolase (EC 3.1.2.4), encoded by Aeromonas_bestiarum_S25_bc25__testmultiplegenomes.RAST.CDS.2738.

Subsystem: Valine, leucine and isoleucine degradation